Organism: Capsicum annuum
Source: CannuumCyc enzyme list, placed on PMN pathways by enzyme name (computationally predicted pathway/genome database)

Reactions in order:
1. a 2,3,4-saturated fatty acyl-[acp] + a malonyl-[acp] + H+ => a 3-oxoacyl-[acyl-carrier protein] + CO2 + a soluble [acyl-carrier protein] (EC 2.3.1.179, 2.3.1.41)
   no enzyme is linked to this step in the database
2. a 3-oxoacyl-[acyl-carrier protein] + NADPH + H+ => a (3R)-3-hydroxyacyl-[acyl-carrier protein] + NADP+ (EC 1.1.1.100)
   enzyme: 3-oxoacyl-[ACP] reductase, encoded by CA10g18840, CA10g18850, CA12g16290, CA12g22560, CA08g14900, CA10g21800, CA06g20190, CA03g24350
3. a (3R)-3-hydroxyacyl-[acyl-carrier protein] => a trans-2-enoyl-[acyl-carrier protein] + H2O (EC 4.2.1.59)
   enzyme: 3-hydroxyacyl-[acp] dehydratase, encoded by CA08g15600
4. a trans-2-enoyl-[acyl-carrier protein] + NADH + H+ => a 2,3,4-saturated fatty acyl-[acp] + NAD+ (EC 1.3.1.9)
   enzyme: 2,3,4-saturated fatty acyl-[acp]:NAD+ oxidoreductase, encoded by CA08g15890, CA10g20920, CA01g27690
5. NADPH + a trans-2-enoyl-[acyl-carrier protein] + H+ => a 2,3,4-saturated fatty acyl-[acp] + NADP+ (EC 1.3.1.10, 1.3.1.104, 1.3.1.39)
   enzyme: 2,3,4-saturated fatty acyl-[acp] dehydrogenase, encoded by CA11g13940, CA11g13950
   follows step 3

Genes (14): CA10g18840, CA10g18850, CA12g16290, CA12g22560, CA08g14900, CA10g21800, CA06g20190, CA03g24350, CA08g15600, CA08g15890, CA10g20920, CA01g27690, CA11g13940, CA11g13950

The pathway described above is: fatty acid elongation -- saturated

Identifier: FASYN-ELONG-PWY
Pathway class: Fatty Acid Biosynthesis
Linked pathways: an acetoacetyl-[acp] -> fatty acid biosynthesis initiation I
Evidence in the reference record: experimental

Summary (from the reference record of this pathway):
The existence of this pathway in Arabidopsis is supported by literature evidence. The computational assignments of enzymes and genes to the pathway remain to be validated. Condensing enzymes, KAS I and KAS II are responsible for the elongation steps from C4 to C16, and from C16 to C18, respectively.
